Cell wall organisation > hemicellulose > xylan > modification and degradation > O-acetyltransferase (RWA)
Solanum lycopersicum, MapMan bin assignment (MapMan store resource 539)

Identifier: 21.2.2.2.1
Parent bin: Cell wall organisation > hemicellulose > xylan > modification and degradation

Genes assigned to this bin (3):
- LOC101254052 (protein REDUCED WALL ACETYLATION-like)
- LOC101268423 (protein REDUCED WALL ACETYLATION 2)
- Solyc03g005830
